Organism: Microbacterium ginsengiterrae. Proteins placed by automatic annotation (unreviewed entries).

Sub-pathway: N(2)-acetyl-L-ornithine from L-glutamate
Step 1 of 4: amino-acid N-acetyltransferase (EC 2.3.1.1); glutamate N-acetyltransferase (EC 2.3.1.35). Genes: argJ (HD600_000230, A0A7W9FBR7)
  L-glutamate + acetyl-CoA = N-acetyl-L-glutamate + CoA + H(+) [RHEA:24292]
  N(2)-acetyl-L-ornithine + L-glutamate = N-acetyl-L-glutamate + L-ornithine [RHEA:15349]
Step 2 of 4: acetylglutamate kinase (EC 2.7.2.8). Genes: argB (HD600_000229, A0A7W9FA27)
  N-acetyl-L-glutamate + ATP = N-acetyl-L-glutamyl 5-phosphate + ADP [RHEA:14629]
Step 3 of 4: N-acetyl-gamma-glutamyl-phosphate reductase (EC 1.2.1.38). Genes: argC (HD600_000231, A0A7W9FC28)
  N-acetyl-L-glutamate 5-semialdehyde + phosphate + NADP(+) = N-acetyl-L-glutamyl 5-phosphate + NADPH + H(+) [RHEA:21588]
Step 4 of 4: acetylornithine transaminase (EC 2.6.1.11). Genes: argD (HD600_000228, A0A7W9F9Z4)
  N(2)-acetyl-L-ornithine + 2-oxoglutarate = N-acetyl-L-glutamate 5-semialdehyde + L-glutamate [RHEA:18049]

Sub-pathway: carbamoyl phosphate from bicarbonate
Step 1 of 1: carbamoyl-phosphate synthase (glutamine-hydrolyzing) (EC 6.3.5.5). Genes: carA (HD600_002636, A0A7W9CEM7)
  hydrogencarbonate + L-glutamine + 2 ATP + H2O = carbamoyl phosphate + L-glutamate + 2 ADP + phosphate + 2 H(+) [RHEA:18633]
  L-glutamine + H2O = L-glutamate + NH4(+) [RHEA:15889]
Step 1 of 1: carbamoyl-phosphate synthase (glutamine-hydrolyzing) (EC 6.3.5.5); carbamoyl-phosphate synthase (ammonia) (EC 6.3.4.16). Genes: carB (HD600_002635, A0A7W9CES7)
  hydrogencarbonate + L-glutamine + 2 ATP + H2O = carbamoyl phosphate + L-glutamate + 2 ADP + phosphate + 2 H(+) [RHEA:18633]
  hydrogencarbonate + NH4(+) + 2 ATP = carbamoyl phosphate + 2 ADP + phosphate + 2 H(+) [RHEA:18029]

Sub-pathway: L-arginine from L-ornithine and carbamoyl phosphate
Step 2 of 3: argininosuccinate synthase (EC 6.3.4.5). Genes: argG (HD600_001279, A0A7W9FB47)
  L-citrulline + L-aspartate + ATP = 2-(N(omega)-L-arginino)succinate + AMP + diphosphate + H(+) [RHEA:10932]
Step 3 of 3: argininosuccinate lyase (EC 4.3.2.1). Genes: argH (HD600_000225, A0A7W9C9W7)
  2-(N(omega)-L-arginino)succinate = fumarate + L-arginine [RHEA:24020]

Pathway: L-arginine biosynthesis (amino-acid biosynthesis) in Microbacterium ginsengiterrae.
